Organism: Homo sapiens
Evidence: text mining, prediction, high-throughput screens or automatic expansion of pathway diagrams; not curated as such by hand

Text-mined or predicted regulation:
1. Transcription factors without a cited paper, each regulates transcription of [this gene product]: ARID2, ATF2, CEBPG, HBP1, NANOG, POU4F2, SOX2, TBX21, TP73, TWIST1, XBP1 [ReMap, DoRothEA confidence D]; CEBPA, CTCF, E2F1, EGR1, FOS, FOXA1, FOXP1, GATA2, GATA3, HNF4A, RUNX1, TAL1, TFAP2C [PAZAR, DoRothEA confidence D]; STAT1 [JASPAR, PAZAR, DoRothEA confidence C]; TP53 [IntAct, DoRothEA confidence D]

Target: FRAS1
Identifier: Q86XX4
Protein name: Extracellular matrix organizing protein FRAS1